AGORA2 Victivallis vadensis MGYG HGUT 02473: Fatty acid synthesis (part 1 of 2)
Organism: Victivallis vadensis MGYG HGUT 02473
88 reactions and 15 genes.

1. Fatty-Acid- Coenzyme A Ligase (Tetradecanoate) (FACOAL140i), EC 6.2.1.3
   ATP + CoA + tetradecanoate (n-C14:0) -> AMP + Diphosphate + Tetradecanoyl-CoA (n-C14:0CoA)  (cytosol)
   Genes: Victivallis_vadensis_MGYG_HGUT_02473__.RAST.CDS.3715 or Victivallis_vadensis_MGYG_HGUT_02473__.RAST.CDS.1211

2. C160 Fatty Acid Activation (FACOAL160i), EC 6.2.1.3
   ATP + CoA + Hexadecanoate (n-C16:0) -> AMP + Palmitoyl-CoA (n-C16:0CoA) + Diphosphate  (cytosol)
   Genes: Victivallis_vadensis_MGYG_HGUT_02473__.RAST.CDS.3715 or Victivallis_vadensis_MGYG_HGUT_02473__.RAST.CDS.1211

3. Fatty-Acid- Coenzyme A Ligase (Hexadecenoate) (FACOAL161)
   ATP + CoA + Hexadecenoate (n-C16:1) <-> AMP + Hexadecenoyl-CoA (n-C16:1CoA) + Diphosphate  (cytosol)
   Genes: Victivallis_vadensis_MGYG_HGUT_02473__.RAST.CDS.3715 or Victivallis_vadensis_MGYG_HGUT_02473__.RAST.CDS.1211
   MetaNetX MNXR99156

4. C180 Fatty Acid Activation (FACOAL180i), EC 6.2.1.3
   ATP + CoA + octadecanoate (n-C18:0) -> AMP + Diphosphate + Stearoyl-CoA (n-C18:0CoA)  (cytosol)
   Genes: Victivallis_vadensis_MGYG_HGUT_02473__.RAST.CDS.1211 or Victivallis_vadensis_MGYG_HGUT_02473__.RAST.CDS.3715

5. C181 Fatty Acid Activation (FACOAL181i), EC 6.2.1.3
   ATP + CoA + octadecenoate (n-C18:1) -> AMP + Octadecenoyl-CoA (n-C18:1CoA) + Diphosphate  (cytosol)
   Genes: Victivallis_vadensis_MGYG_HGUT_02473__.RAST.CDS.1211 or Victivallis_vadensis_MGYG_HGUT_02473__.RAST.CDS.3715

6. fatty-acid--CoA ligase (ANTEISO15) (FACOALAI15), EC 6.2.1.3
   ATP + CoA + Fatty acid (Anteiso-C15:0) <-> fa4coa,Anteiso-C15:0 CoA Anteisopentadecanoyl-CoA + AMP + Diphosphate  (cytosol)
   Genes: Victivallis_vadensis_MGYG_HGUT_02473__.RAST.CDS.1211 or Victivallis_vadensis_MGYG_HGUT_02473__.RAST.CDS.3715
   MetaNetX MNXR27602

7. fatty-acid--CoA ligase (ANTEISO17) (FACOALAI17), EC 6.2.1.3
   ATP + CoA + Fatty acid (Anteiso-C17:0) <-> fa12coa,Anteiso-C17:0 CoA Anteisoheptadecanoyl-CoA + AMP + Diphosphate  (cytosol)
   Genes: Victivallis_vadensis_MGYG_HGUT_02473__.RAST.CDS.1211 or Victivallis_vadensis_MGYG_HGUT_02473__.RAST.CDS.3715
   MetaNetX MNXR27605

8. fatty-acid--CoA ligase (ISO14) (FACOALI14), EC 6.2.1.3
   ATP + CoA + Fatty acid (Iso-C14:0) <-> AMP + fa1coa,Iso-C14:0 CoA Isotetradecanoyl-CoA + Diphosphate  (cytosol)
   Genes: Victivallis_vadensis_MGYG_HGUT_02473__.RAST.CDS.1211 or Victivallis_vadensis_MGYG_HGUT_02473__.RAST.CDS.3715
   MetaNetX MNXR27601

9. fatty-acid--CoA ligase (ISO15) (FACOALI15), EC 6.2.1.3
   ATP + CoA + Fatty acid (Iso-C15:0) <-> AMP + fa3coa,Iso-C15:0 CoA Isopentadecanoyl-CoA + Diphosphate  (cytosol)
   Genes: Victivallis_vadensis_MGYG_HGUT_02473__.RAST.CDS.1211 or Victivallis_vadensis_MGYG_HGUT_02473__.RAST.CDS.3715
   MetaNetX MNXR27603

10. fatty-acid--CoA ligase (ISO16) (FACOALI16), EC 6.2.1.3
   ATP + CoA + Fatty acid (iso-C16:0) <-> AMP + fa6coa,Iso-C16:0 CoA Isohexadecanoyl-CoA + Diphosphate  (cytosol)
   Genes: Victivallis_vadensis_MGYG_HGUT_02473__.RAST.CDS.1211 or Victivallis_vadensis_MGYG_HGUT_02473__.RAST.CDS.3715
   MetaNetX MNXR27604

11. fatty-acid--CoA ligase (ISO17) (FACOALI17), EC 6.2.1.3
   ATP + CoA + Fatty acid (Iso-C17:0) <-> AMP + fa11coa, Iso-C17:0 CoA Isoheptadecanoyl-CoA + Diphosphate  (cytosol)
   Genes: Victivallis_vadensis_MGYG_HGUT_02473__.RAST.CDS.1211 or Victivallis_vadensis_MGYG_HGUT_02473__.RAST.CDS.3715
   MetaNetX MNXR27606

12. 10-methyl-3-hydroxy-dodecanoyl-ACP hydro-lyase (3HAD10M12), EC 4.2.1.59
   10-methyl-3-hydroxy-dodecanoyl-ACP -> 10-methyl-trans-dodec-2-enoyl-ACP + H2O  (cytosol)
   MetaNetX MNXR27647

13. 10mtddec2eACP[c][e]:nad[c]P+ oxidoreductase (A-specific) (EAR10M12), EC 1.3.1.10
   10-methyl-trans-dodec-2-enoyl-ACP + H+ + NADPH -> 10-methyl-dodecanoyl-ACP + NADP+  (cytosol)
   MetaNetX MNXR27648

14. 10-methyl-dodecanoyl-ACPmalonyl-[acyl-carrier-protein] C-acyltransferase (decarboxylating) (3OAS10M12), EC 2.3.1.41
   10-methyl-dodecanoyl-ACP + H+ + Malonyl-[acyl-carrier protein] -> 12-methyl-3-oxo-tetra-decanoyl-ACP + acyl carrier protein + CO2  (cytosol)
   Genes: Victivallis_vadensis_MGYG_HGUT_02473__.RAST.CDS.3748 and (Victivallis_vadensis_MGYG_HGUT_02473__.RAST.CDS.1287 or Victivallis_vadensis_MGYG_HGUT_02473__.RAST.CDS.2177 or Victivallis_vadensis_MGYG_HGUT_02473__.RAST.CDS.2193 or Victivallis_vadensis_MGYG_HGUT_02473__.RAST.CDS.3960)
   MetaNetX MNXR47558

15. 12-methyl-3-oxo-tetra-decanoyl-ACPNADP+ oxidoreductase (3OAR12M14), EC 1.1.1.100
   12-methyl-3-oxo-tetra-decanoyl-ACP + H+ + NADPH <-> 12-methyl-3-hydroxy-tetra-decanoyl-ACP + NADP+  (cytosol)
   Genes: Victivallis_vadensis_MGYG_HGUT_02473__.RAST.CDS.2874 or Victivallis_vadensis_MGYG_HGUT_02473__.RAST.CDS.2175 or Victivallis_vadensis_MGYG_HGUT_02473__.RAST.CDS.3435 or Victivallis_vadensis_MGYG_HGUT_02473__.RAST.CDS.311 or Victivallis_vadensis_MGYG_HGUT_02473__.RAST.CDS.210 or Victivallis_vadensis_MGYG_HGUT_02473__.RAST.CDS.2873 or Victivallis_vadensis_MGYG_HGUT_02473__.RAST.CDS.556 or Victivallis_vadensis_MGYG_HGUT_02473__.RAST.CDS.3127
   MetaNetX MNXR27650

16. 12-methyl-3-hydroxy-tetra-decanoyl-ACP hydro-lyase (3HAD12M14), EC 4.2.1.59
   12-methyl-3-hydroxy-tetra-decanoyl-ACP -> 12-methyl-trans-tetra-dec-2-enoyl-ACP + H2O  (cytosol)
   MetaNetX MNXR27651

17. 12mtmrs2eACP[c][e]:nad[c]P+ oxidoreductase (A-specific) (EAR12M14), EC 1.3.1.10
   12-methyl-trans-tetra-dec-2-enoyl-ACP + H+ + NADPH -> 12-methyl-tetra-decanoyl-ACP + NADP+  (cytosol)
   MetaNetX MNXR27652

18. 12-methyl-tetra-decanoyl-ACPmalonyl-[acyl-carrier-protein] C-acyltransferase (decarboxylating) (3OAS12M14), EC 2.3.1.41
   12-methyl-tetra-decanoyl-ACP + H+ + Malonyl-[acyl-carrier protein] -> 14-methyl-3-oxo-hexa-decanoyl-ACP + acyl carrier protein + CO2  (cytosol)
   Genes: (Victivallis_vadensis_MGYG_HGUT_02473__.RAST.CDS.1287 or Victivallis_vadensis_MGYG_HGUT_02473__.RAST.CDS.3960 or Victivallis_vadensis_MGYG_HGUT_02473__.RAST.CDS.2177 or Victivallis_vadensis_MGYG_HGUT_02473__.RAST.CDS.2193) and Victivallis_vadensis_MGYG_HGUT_02473__.RAST.CDS.3748
   MetaNetX MNXR47559

19. 14-methyl-3-oxo-hexa-decanoyl-ACPNADP+ oxidoreductase (3OAR14M16), EC 1.1.1.100
   14-methyl-3-oxo-hexa-decanoyl-ACP + H+ + NADPH <-> 14-methyl-3-hydroxy-hexa-decanoyl-ACP + NADP+  (cytosol)
   Genes: Victivallis_vadensis_MGYG_HGUT_02473__.RAST.CDS.2874 or Victivallis_vadensis_MGYG_HGUT_02473__.RAST.CDS.3435 or Victivallis_vadensis_MGYG_HGUT_02473__.RAST.CDS.311 or Victivallis_vadensis_MGYG_HGUT_02473__.RAST.CDS.2175 or Victivallis_vadensis_MGYG_HGUT_02473__.RAST.CDS.210 or Victivallis_vadensis_MGYG_HGUT_02473__.RAST.CDS.2873 or Victivallis_vadensis_MGYG_HGUT_02473__.RAST.CDS.556 or Victivallis_vadensis_MGYG_HGUT_02473__.RAST.CDS.3127
   MetaNetX MNXR27654

20. 14-methyl-3-hydroxy-hexa-decanoyl-ACP hydro-lyase (3HAD14M16), EC 4.2.1.59
   14-methyl-3-hydroxy-hexa-decanoyl-ACP -> 14-methyl-trans-hexa-dec-2-enoyl-ACP + H2O  (cytosol)
   MetaNetX MNXR27655

21. 14-methyl-trans-hexa-dec-2-enoyl-ACPNAD+ oxidoreductase (A-specific) (EAR14M16x), EC 1.3.1.9
   14-methyl-trans-hexa-dec-2-enoyl-ACP + H+ + NADH -> 14-methyl-hexa-decanoyl-ACP + NAD+  (cytosol)
   MetaNetX MNXR27712

22. Fatty-acyl-ACP synthase (n-C14:0ACP), reversed (FAS140ACPrev)
   acyl carrier protein + CO2 + H2O + Myristoyl-ACP (n-C14:0ACP) + 2 NADP+ -> Dodecanoyl-ACP (n-C12:0ACP) + 3 H+ + Malonyl-[acyl-carrier protein] + 2 NADPH  (cytosol)
   MetaNetX MNXR55397

23. 3-oxoacyl-[acyl-carrier-protein] synthase (n-C14:0) (3OAS140), EC 2.3.1.41
   Dodecanoyl-ACP (n-C12:0ACP) + H+ + Malonyl-[acyl-carrier protein] -> 3-Oxotetradecanoyl-[acyl-carrier protein] + acyl carrier protein + CO2  (cytosol)
   Genes: (Victivallis_vadensis_MGYG_HGUT_02473__.RAST.CDS.1287 or Victivallis_vadensis_MGYG_HGUT_02473__.RAST.CDS.3960 or Victivallis_vadensis_MGYG_HGUT_02473__.RAST.CDS.2177 or Victivallis_vadensis_MGYG_HGUT_02473__.RAST.CDS.2193) and Victivallis_vadensis_MGYG_HGUT_02473__.RAST.CDS.3748
   MetaNetX MNXR81382

24. 3-oxoacyl-[acyl-carrier-protein] reductase (n-C14:0) (3OAR140), EC 1.1.1.100
   3-Oxotetradecanoyl-[acyl-carrier protein] + H+ + NADPH <-> (R)-3-Hydroxytetradecanoyl-[acyl-carrier protein] + NADP+  (cytosol)
   Genes: Victivallis_vadensis_MGYG_HGUT_02473__.RAST.CDS.2873 or Victivallis_vadensis_MGYG_HGUT_02473__.RAST.CDS.210 or Victivallis_vadensis_MGYG_HGUT_02473__.RAST.CDS.3127 or Victivallis_vadensis_MGYG_HGUT_02473__.RAST.CDS.556 or Victivallis_vadensis_MGYG_HGUT_02473__.RAST.CDS.3435 or Victivallis_vadensis_MGYG_HGUT_02473__.RAST.CDS.2175 or Victivallis_vadensis_MGYG_HGUT_02473__.RAST.CDS.311 or Victivallis_vadensis_MGYG_HGUT_02473__.RAST.CDS.2874
   MetaNetX MNXR68185

25. 3-oxoacyl-[acyl-carrier-protein] synthase (n-C10:0) (3OAS100), EC 2.3.1.41
   H+ + Malonyl-[acyl-carrier protein] + Octanoyl-ACP (n-C8:0ACP) -> 3-Oxodecanoyl-[acyl-carrier protein] + acyl carrier protein + CO2  (cytosol)
   Genes: (Victivallis_vadensis_MGYG_HGUT_02473__.RAST.CDS.1287 or Victivallis_vadensis_MGYG_HGUT_02473__.RAST.CDS.2193 or Victivallis_vadensis_MGYG_HGUT_02473__.RAST.CDS.2177 or Victivallis_vadensis_MGYG_HGUT_02473__.RAST.CDS.3960) and Victivallis_vadensis_MGYG_HGUT_02473__.RAST.CDS.3748
   MetaNetX MNXR81380

26. 3-oxoacyl-[acyl-carrier-protein] reductase (n-C10:0) (3OAR100), EC 1.1.1.100
   3-Oxodecanoyl-[acyl-carrier protein] + H+ + NADPH <-> (R)-3-Hydroxydecanoyl-[acyl-carrier protein] + NADP+  (cytosol)
   Genes: Victivallis_vadensis_MGYG_HGUT_02473__.RAST.CDS.3127 or Victivallis_vadensis_MGYG_HGUT_02473__.RAST.CDS.556 or Victivallis_vadensis_MGYG_HGUT_02473__.RAST.CDS.210 or Victivallis_vadensis_MGYG_HGUT_02473__.RAST.CDS.2873 or Victivallis_vadensis_MGYG_HGUT_02473__.RAST.CDS.2874 or Victivallis_vadensis_MGYG_HGUT_02473__.RAST.CDS.3435 or Victivallis_vadensis_MGYG_HGUT_02473__.RAST.CDS.311 or Victivallis_vadensis_MGYG_HGUT_02473__.RAST.CDS.2175
   MetaNetX MNXR68183

27. 10-methyl-undecanoyl-ACPmalonyl-[acyl-carrier-protein] C-acyltransferase (decarboxylating) (3OAS10M11), EC 2.3.1.41
   10-methyl-undecanoyl-ACP + H+ + Malonyl-[acyl-carrier protein] -> 12-methyl-3-oxo-tridecanoyl-ACP + acyl carrier protein + CO2  (cytosol)
   Genes: Victivallis_vadensis_MGYG_HGUT_02473__.RAST.CDS.3748 and (Victivallis_vadensis_MGYG_HGUT_02473__.RAST.CDS.1287 or Victivallis_vadensis_MGYG_HGUT_02473__.RAST.CDS.2193 or Victivallis_vadensis_MGYG_HGUT_02473__.RAST.CDS.2177 or Victivallis_vadensis_MGYG_HGUT_02473__.RAST.CDS.3960)
   MetaNetX MNXR47572

28. 12-methyl-3-oxo-tridecanoyl-ACPNADP+ oxidoreductase (3OAR12M13), EC 1.1.1.100
   12-methyl-3-oxo-tridecanoyl-ACP + H+ + NADPH <-> 12-methyl-3-hydroxy-tridecanoyl-ACP + NADP+  (cytosol)
   Genes: Victivallis_vadensis_MGYG_HGUT_02473__.RAST.CDS.2874 or Victivallis_vadensis_MGYG_HGUT_02473__.RAST.CDS.3435 or Victivallis_vadensis_MGYG_HGUT_02473__.RAST.CDS.2175 or Victivallis_vadensis_MGYG_HGUT_02473__.RAST.CDS.311 or Victivallis_vadensis_MGYG_HGUT_02473__.RAST.CDS.3127 or Victivallis_vadensis_MGYG_HGUT_02473__.RAST.CDS.556 or Victivallis_vadensis_MGYG_HGUT_02473__.RAST.CDS.210 or Victivallis_vadensis_MGYG_HGUT_02473__.RAST.CDS.2873
   MetaNetX MNXR27700

29. 11-methyl-dodecanoyl-ACPmalonyl-[acyl-carrier-protein] C-acyltransferase (decarboxylating) (3OAS11M12), EC 2.3.1.41
   11-methyl-dodecanoyl-ACP + H+ + Malonyl-[acyl-carrier protein] -> 13-methyl-3-oxo-tetra-decanoyl-ACP + acyl carrier protein + CO2  (cytosol)
   Genes: Victivallis_vadensis_MGYG_HGUT_02473__.RAST.CDS.3748 and (Victivallis_vadensis_MGYG_HGUT_02473__.RAST.CDS.2177 or Victivallis_vadensis_MGYG_HGUT_02473__.RAST.CDS.2193 or Victivallis_vadensis_MGYG_HGUT_02473__.RAST.CDS.3960 or Victivallis_vadensis_MGYG_HGUT_02473__.RAST.CDS.1287)
   MetaNetX MNXR47565

30. 13-methyl-3-oxo-tetra-decanoyl-ACPNADP+ oxidoreductase (3OAR13M14), EC 1.1.1.100
   13-methyl-3-oxo-tetra-decanoyl-ACP + H+ + NADPH <-> 13-methyl-3-hydroxy-tetra-decanoyl-ACP + NADP+  (cytosol)
   Genes: Victivallis_vadensis_MGYG_HGUT_02473__.RAST.CDS.3435 or Victivallis_vadensis_MGYG_HGUT_02473__.RAST.CDS.2175 or Victivallis_vadensis_MGYG_HGUT_02473__.RAST.CDS.311 or Victivallis_vadensis_MGYG_HGUT_02473__.RAST.CDS.2874 or Victivallis_vadensis_MGYG_HGUT_02473__.RAST.CDS.556 or Victivallis_vadensis_MGYG_HGUT_02473__.RAST.CDS.3127 or Victivallis_vadensis_MGYG_HGUT_02473__.RAST.CDS.2873 or Victivallis_vadensis_MGYG_HGUT_02473__.RAST.CDS.210
   MetaNetX MNXR27675

31. 13-methyl-3-hydroxy-tetra-decanoyl-ACP hydro-lyase (3HAD13M14), EC 4.2.1.59
   13-methyl-3-hydroxy-tetra-decanoyl-ACP -> 13-methyl-trans-tetra-dec-2-enoyl-ACP + H2O  (cytosol)
   MetaNetX MNXR27676

32. 13mtmrs2eACP[c][e]:nad[c]P+ oxidoreductase (A-specific) (EAR13M14), EC 1.3.1.10
   13-methyl-trans-tetra-dec-2-enoyl-ACP + H+ + NADPH -> 13-methyl-tetra-decanoyl-ACP + NADP+  (cytosol)
   MetaNetX MNXR27677

33. 13-methyl-tetra-decanoyl-ACPmalonyl-[acyl-carrier-protein] C-acyltransferase (decarboxylating) (3OAS13M14), EC 2.3.1.41
   13-methyl-tetra-decanoyl-ACP + H+ + Malonyl-[acyl-carrier protein] -> 15-methyl-3-oxo-hexa-decanoyl-ACP + acyl carrier protein + CO2  (cytosol)
   Genes: Victivallis_vadensis_MGYG_HGUT_02473__.RAST.CDS.3748 and (Victivallis_vadensis_MGYG_HGUT_02473__.RAST.CDS.1287 or Victivallis_vadensis_MGYG_HGUT_02473__.RAST.CDS.3960 or Victivallis_vadensis_MGYG_HGUT_02473__.RAST.CDS.2177 or Victivallis_vadensis_MGYG_HGUT_02473__.RAST.CDS.2193)
   MetaNetX MNXR47566

34. 15-methyl-3-oxo-hexa-decanoyl-ACPNADP+ oxidoreductase (3OAR15M16), EC 1.1.1.100
   15-methyl-3-oxo-hexa-decanoyl-ACP + H+ + NADPH <-> 15-methyl-3-hydroxy-hexa-decanoyl-ACP + NADP+  (cytosol)
   Genes: Victivallis_vadensis_MGYG_HGUT_02473__.RAST.CDS.3435 or Victivallis_vadensis_MGYG_HGUT_02473__.RAST.CDS.2175 or Victivallis_vadensis_MGYG_HGUT_02473__.RAST.CDS.311 or Victivallis_vadensis_MGYG_HGUT_02473__.RAST.CDS.2874 or Victivallis_vadensis_MGYG_HGUT_02473__.RAST.CDS.2873 or Victivallis_vadensis_MGYG_HGUT_02473__.RAST.CDS.210 or Victivallis_vadensis_MGYG_HGUT_02473__.RAST.CDS.556 or Victivallis_vadensis_MGYG_HGUT_02473__.RAST.CDS.3127
   MetaNetX MNXR27679

35. 15-methyl-3-hydroxy-hexa-decanoyl-ACP hydro-lyase (3HAD15M16), EC 4.2.1.59
   15-methyl-3-hydroxy-hexa-decanoyl-ACP -> 15-methyl-trans-hexa-dec-2-enoyl-ACP + H2O  (cytosol)
   MetaNetX MNXR27680

36. 15mtpalm2eACP[c][e]:nad[c]P+ oxidoreductase (A-specific) (EAR15M16), EC 1.3.1.10
   15-methyl-trans-hexa-dec-2-enoyl-ACP + H+ + NADPH -> 15-methyl-hexa-decanoyl-ACP + NADP+  (cytosol)
   MetaNetX MNXR27681

37. 3-oxoacyl-[acyl-carrier-protein] synthase (n-C12:0) (3OAS120), EC 2.3.1.41
   Decanoyl-ACP (n-C10:0ACP) + H+ + Malonyl-[acyl-carrier protein] -> 3-Oxododecanoyl-[acyl-carrier protein] + acyl carrier protein + CO2  (cytosol)
   Genes: (Victivallis_vadensis_MGYG_HGUT_02473__.RAST.CDS.2177 or Victivallis_vadensis_MGYG_HGUT_02473__.RAST.CDS.2193 or Victivallis_vadensis_MGYG_HGUT_02473__.RAST.CDS.3960 or Victivallis_vadensis_MGYG_HGUT_02473__.RAST.CDS.1287) and Victivallis_vadensis_MGYG_HGUT_02473__.RAST.CDS.3748
   MetaNetX MNXR81381

38. 3-oxoacyl-[acyl-carrier-protein] reductase (n-C12:0) (3OAR120), EC 1.1.1.100
   3-Oxododecanoyl-[acyl-carrier protein] + H+ + NADPH <-> (R)-3-Hydroxydodecanoyl-[acyl-carrier protein] + NADP+  (cytosol)
   Genes: Victivallis_vadensis_MGYG_HGUT_02473__.RAST.CDS.3435 or Victivallis_vadensis_MGYG_HGUT_02473__.RAST.CDS.2175 or Victivallis_vadensis_MGYG_HGUT_02473__.RAST.CDS.311 or Victivallis_vadensis_MGYG_HGUT_02473__.RAST.CDS.2874 or Victivallis_vadensis_MGYG_HGUT_02473__.RAST.CDS.2873 or Victivallis_vadensis_MGYG_HGUT_02473__.RAST.CDS.210 or Victivallis_vadensis_MGYG_HGUT_02473__.RAST.CDS.3127 or Victivallis_vadensis_MGYG_HGUT_02473__.RAST.CDS.556
   MetaNetX MNXR68184

39. 12-methyl-tridecanoyl-ACPmalonyl-[acyl-carrier-protein] C-acyltransferase (decarboxylating) (3OAS12M13), EC 2.3.1.41
   12-methyl-tridecanoyl-ACP + H+ + Malonyl-[acyl-carrier protein] -> 14-methyl-3-oxo-pentadecanoyl-ACP + acyl carrier protein + CO2  (cytosol)
   Genes: (Victivallis_vadensis_MGYG_HGUT_02473__.RAST.CDS.1287 or Victivallis_vadensis_MGYG_HGUT_02473__.RAST.CDS.2177 or Victivallis_vadensis_MGYG_HGUT_02473__.RAST.CDS.2193 or Victivallis_vadensis_MGYG_HGUT_02473__.RAST.CDS.3960) and Victivallis_vadensis_MGYG_HGUT_02473__.RAST.CDS.3748
   MetaNetX MNXR47573

40. 14-methyl-3-oxo-pentadecanoyl-ACPNADP+ oxidoreductase (3OAR14M15), EC 1.1.1.100
   14-methyl-3-oxo-pentadecanoyl-ACP + H+ + NADPH <-> 14-methyl-3-hydroxy-pentadecanoyl-ACP + NADP+  (cytosol)
   Genes: Victivallis_vadensis_MGYG_HGUT_02473__.RAST.CDS.2874 or Victivallis_vadensis_MGYG_HGUT_02473__.RAST.CDS.3435 or Victivallis_vadensis_MGYG_HGUT_02473__.RAST.CDS.2175 or Victivallis_vadensis_MGYG_HGUT_02473__.RAST.CDS.311 or Victivallis_vadensis_MGYG_HGUT_02473__.RAST.CDS.210 or Victivallis_vadensis_MGYG_HGUT_02473__.RAST.CDS.2873 or Victivallis_vadensis_MGYG_HGUT_02473__.RAST.CDS.3127 or Victivallis_vadensis_MGYG_HGUT_02473__.RAST.CDS.556
   MetaNetX MNXR27704

41. 3-oxoacyl-[acyl-carrier-protein] synthase (n-C16:0) (3OAS160), EC 2.3.1.41
   H+ + Malonyl-[acyl-carrier protein] + Myristoyl-ACP (n-C14:0ACP) -> 3-Oxohexadecanoyl-[acyl-carrier protein] + acyl carrier protein + CO2  (cytosol)
   Genes: Victivallis_vadensis_MGYG_HGUT_02473__.RAST.CDS.3748 and (Victivallis_vadensis_MGYG_HGUT_02473__.RAST.CDS.1287 or Victivallis_vadensis_MGYG_HGUT_02473__.RAST.CDS.3960 or Victivallis_vadensis_MGYG_HGUT_02473__.RAST.CDS.2193 or Victivallis_vadensis_MGYG_HGUT_02473__.RAST.CDS.2177)
   MetaNetX MNXR81383

42. 3-oxoacyl-[acyl-carrier-protein] reductase (n-C16:0) (3OAR160), EC 1.1.1.100
   3-Oxohexadecanoyl-[acyl-carrier protein] + H+ + NADPH <-> R-3-hydroxypalmitoyl-[acyl-carrier protein] + NADP+  (cytosol)
   Genes: Victivallis_vadensis_MGYG_HGUT_02473__.RAST.CDS.556 or Victivallis_vadensis_MGYG_HGUT_02473__.RAST.CDS.3127 or Victivallis_vadensis_MGYG_HGUT_02473__.RAST.CDS.2873 or Victivallis_vadensis_MGYG_HGUT_02473__.RAST.CDS.210 or Victivallis_vadensis_MGYG_HGUT_02473__.RAST.CDS.3435 or Victivallis_vadensis_MGYG_HGUT_02473__.RAST.CDS.311 or Victivallis_vadensis_MGYG_HGUT_02473__.RAST.CDS.2175 or Victivallis_vadensis_MGYG_HGUT_02473__.RAST.CDS.2874
   MetaNetX MNXR68186

43. 3-oxoacyl-[acyl-carrier-protein] synthase (n-C18:0) (3OAS180), EC 2.3.1.41
   H+ + Malonyl-[acyl-carrier protein] + Palmitoyl-ACP (n-C16:0ACP) -> 3-Oxooctadecanoyl-[acyl-carrier protein] + acyl carrier protein + CO2  (cytosol)
   Genes: (Victivallis_vadensis_MGYG_HGUT_02473__.RAST.CDS.2193 or Victivallis_vadensis_MGYG_HGUT_02473__.RAST.CDS.2177 or Victivallis_vadensis_MGYG_HGUT_02473__.RAST.CDS.3960 or Victivallis_vadensis_MGYG_HGUT_02473__.RAST.CDS.1287) and Victivallis_vadensis_MGYG_HGUT_02473__.RAST.CDS.3748
   MetaNetX MNXR79893

44. 3-oxoacyl-[acyl-carrier-protein] reductase (n-C18:0) (3OAR180), EC 1.1.1.100
   3-Oxooctadecanoyl-[acyl-carrier protein] + H+ + NADPH <-> (R)-3-Hydroxyoctadecanoyl-[acyl-carrier protein] + NADP+  (cytosol)
   Genes: Victivallis_vadensis_MGYG_HGUT_02473__.RAST.CDS.3435 or Victivallis_vadensis_MGYG_HGUT_02473__.RAST.CDS.311 or Victivallis_vadensis_MGYG_HGUT_02473__.RAST.CDS.2175 or Victivallis_vadensis_MGYG_HGUT_02473__.RAST.CDS.2874 or Victivallis_vadensis_MGYG_HGUT_02473__.RAST.CDS.2873 or Victivallis_vadensis_MGYG_HGUT_02473__.RAST.CDS.210 or Victivallis_vadensis_MGYG_HGUT_02473__.RAST.CDS.3127 or Victivallis_vadensis_MGYG_HGUT_02473__.RAST.CDS.556
   MetaNetX MNXR27735

45. 2-methylpropionyl-ACPmalonyl-[acyl-carrier-protein] C-acyltransferase (decarboxylating) (3OAS2M3), EC 2.3.1.41
   2-methylpropionyl-ACP,isobutyryl-ACP + H+ + Malonyl-[acyl-carrier protein] -> 4-methyl-3-oxo-pentanoyl-ACP + acyl carrier protein + CO2  (cytosol)
   Genes: (Victivallis_vadensis_MGYG_HGUT_02473__.RAST.CDS.1287 or Victivallis_vadensis_MGYG_HGUT_02473__.RAST.CDS.2177 or Victivallis_vadensis_MGYG_HGUT_02473__.RAST.CDS.2193 or Victivallis_vadensis_MGYG_HGUT_02473__.RAST.CDS.3960) and Victivallis_vadensis_MGYG_HGUT_02473__.RAST.CDS.3748
   MetaNetX MNXR47568

46. 4-methyl-3-oxo-pentanoyl-ACPNADP+ oxidoreductase (3OAR4M5), EC 1.1.1.100
   4-methyl-3-oxo-pentanoyl-ACP + H+ + NADPH <-> 4-methyl-3-hydroxy-pentanoyl-ACP + NADP+  (cytosol)
   Genes: Victivallis_vadensis_MGYG_HGUT_02473__.RAST.CDS.210 or Victivallis_vadensis_MGYG_HGUT_02473__.RAST.CDS.2873 or Victivallis_vadensis_MGYG_HGUT_02473__.RAST.CDS.3127 or Victivallis_vadensis_MGYG_HGUT_02473__.RAST.CDS.556 or Victivallis_vadensis_MGYG_HGUT_02473__.RAST.CDS.2874 or Victivallis_vadensis_MGYG_HGUT_02473__.RAST.CDS.3435 or Victivallis_vadensis_MGYG_HGUT_02473__.RAST.CDS.311 or Victivallis_vadensis_MGYG_HGUT_02473__.RAST.CDS.2175
   MetaNetX MNXR27684